Protein modification > phosphorylation > protein serine/threonine phosphatase superfamily > PPM/PP2C Mn/Mg-dependent phosphatase families > clade D phosphatase
Malus domestica, MapMan bin assignment (PLAZA 5.0)

Identifier: 18.4.25.2.4
Parent bin: Protein modification > phosphorylation > protein serine/threonine phosphatase superfamily > PPM/PP2C Mn/Mg-dependent phosphatase families

Genes assigned to this bin (19):
- MD07G1183100
- MD05G1124200
- MD01G1115100
- MD13G1152100
- MD02G1181600
- MD10G1127000
- MD17G1144700
- MD04G1111100
- MD14G1057600
- MD15G1238100
- MD10G1102000
- MD15G1292400
- MD03G1142900
- MD02G1124100
- MD05G1095000
- MD16G1152600
- MD12G1129700
- MD12G1057000
- MD15G1292500
